Phosphate and sulfur in Listeria floridensis FSL S10 1187
Subsystem of EMBL GEMs Listeria floridensis FSL S10 1187, a genome-scale metabolic model of Listeria floridensis FSL S10 1187. It holds 3 reactions and 1 gene.
The model file names no subsystems; reactions are grouped by the subsystem or pathway that their identifiers have in BiGG, VMH, KEGG or MetaCyc, so a group may be only a fragment of its pathway.

reaction | equation | compartment | EC | gene rule | PMID
FDMO3_1: FMN dependent monooxygenase  hexanesulfonate | O2 + Flavin mononucleotide reduced + Hexanesulfonate → FMN + H+ + H2O + Sulfite + Hexanal | cytosol | - | - | -
SULR_1: Sulfite reductase  NADPH2 | 4 H+ + 3 NADPH + Sulfite → 3 H2O + Hydrogen sulfide + 3 NADP+ | cytosol | 1.8.1.2 | WP_036097792.1 | -
FDMO4_1: FMN dependent monooxygenase  taurine | O2 + Taurine + Flavin mononucleotide reduced → FMN + H+ + H2O + Sulfite + Aminoacetaldehyde | cytosol | - | - | -